Protoheme biosynthesis in Alicyclobacillus acidocaldarius subsp. acidocaldarius DSM 446

Class: Porphyrin-containing compound metabolism. Proteins placed by automatic annotation (unreviewed entries).

Member: coproporphyrinogen III oxidase (coproporphyrin-forming) (EC 1.3.3.15). Genes: Aaci_2091 (C8WQF6), Aaci_0522 (C8WSR9)
  coproporphyrinogen III + 3 O2 = coproporphyrin III + 3 H2O2 [RHEA:43436]
Member: coproporphyrin ferrochelatase (EC 4.99.1.9). Genes: cpfC (Aaci_2090, C8WQF5)
  Fe-coproporphyrin III + 2 H(+) = coproporphyrin III + Fe(2+) [RHEA:49572]
